Glycerophospholipid metabolism in Globicatella sulfidifaciens DSM 15739

Class: Membrane lipid metabolism. Proteins placed by automatic annotation (unreviewed entries).

Member: glycerol-3-phosphate dehydrogenase [NAD(P)(+)] (EC 1.1.1.94); glycerol-3-phosphate dehydrogenase (NAD(+)) (EC 1.1.1.8). Genes: gpsA (SAMN02746011_00402, A0A1T4JUQ1)
  sn-glycerol 3-phosphate + NAD(+) = dihydroxyacetone phosphate + NADH + H(+) [RHEA:11092]
  sn-glycerol 3-phosphate + NADP(+) = dihydroxyacetone phosphate + NADPH + H(+) [RHEA:11096]
